A KEGG organism pathway
Organism: Microterricola viridarii (Prokaryotes > Bacteria > Actinomycetota > Microterricola)
Projected from a reference pathway through KEGG orthologs, so not all of it need apply to this organism.

## Reaction sequence 1
(1) D-Glucose 1-phosphate => dTDP-glucose. dTTP + D-Glucose 1-phosphate <=> Diphosphate + dTDP-glucose (R02328, EC 2.7.7.24). Catalysed by glucose-1-phosphate thymidylyltransferase: AWU67_01920.
(2) dTDP-glucose => dTDP-4-oxo-6-deoxy-D-glucose. dTDP-glucose <=> dTDP-4-oxo-6-deoxy-D-glucose + H2O (R06513, EC 4.2.1.46). Catalysed by dTDP-glucose 4,6-dehydratase: AWU67_01905.
(3) dTDP-4-oxo-6-deoxy-D-glucose <=> dTDP-4-dehydro-beta-L-rhamnose (R06514, EC 5.1.3.13). Catalysed by dTDP-4-dehydrorhamnose 3,5-epimerase: AWU67_01915.
(4) dTDP-4-dehydro-beta-L-rhamnose => dTDP-L-rhamnose. dTDP-L-rhamnose + NADP+ <=> dTDP-4-dehydro-beta-L-rhamnose + NADPH + H+ (R02777, EC 1.1.1.133). Catalysed by dTDP-4-dehydrorhamnose reductase: AWU67_01910.

## Further reactions
UDP-glucose => UDP-glucuronate. UDP-glucose + H2O + 2 NAD+ <=> UDP-glucuronate + 2 NADH + 2 H+ (R00286, EC 1.1.1.22). Catalysed by UDPglucose 6-dehydrogenase: AWU67_12725.
UDP-N-acetyl-alpha-D-glucosamine => UDP-N-acetyl-2-amino-2-deoxy-D-glucuronate. UDP-N-acetyl-alpha-D-glucosamine + 2 NAD+ + H2O <=> UDP-N-acetyl-2-amino-2-deoxy-D-glucuronate + 2 NADH + 2 H+ (R00421, EC 1.1.1.136). Catalysed by UDP-N-acetyl-D-glucosamine dehydrogenase: AWU67_09820.
UDP-2-acetamido-3-amino-2,3-dideoxy-alpha-D-glucuronate => UDP-2,3-diacetamido-2,3-dideoxy-alpha-D-glucuronate. Acetyl-CoA + UDP-2-acetamido-3-amino-2,3-dideoxy-alpha-D-glucuronate <=> CoA + UDP-2,3-diacetamido-2,3-dideoxy-alpha-D-glucuronate (R10100, EC 2.3.1.201). Catalysed by UDP-2-acetamido-3-amino-2,3-dideoxy-glucuronate N-acetyltransferase: AWU67_01995.
GDP-mannose => GDP-4-dehydro-6-deoxy-D-mannose. GDP-mannose <=> GDP-4-dehydro-6-deoxy-D-mannose + H2O (R00888, EC 4.2.1.47). Catalysed by GDPmannose 4,6-dehydratase: AWU67_02080, AWU67_02085.
D-Mannose 1-phosphate <=> GDP-mannose. GTP + D-Mannose 1-phosphate <=> Diphosphate + GDP-mannose (R00885, EC 2.7.7.13). Catalysed by mannose-1-phosphate guanylyltransferase: AWU67_01740.
D-Glucose 1-phosphate <=> UDP-glucose. UTP + D-Glucose 1-phosphate <=> Diphosphate + UDP-glucose (R00289, EC 2.7.7.9). Catalysed by UTP--glucose-1-phosphate uridylyltransferase: AWU67_10660.
N-Acetyl-alpha-D-glucosamine 1-phosphate => UDP-N-acetyl-alpha-D-glucosamine. UTP + N-Acetyl-alpha-D-glucosamine 1-phosphate <=> Diphosphate + UDP-N-acetyl-alpha-D-glucosamine (R00416, EC 2.7.7.23). Catalysed by bifunctional UDP-N-acetylglucosamine pyrophosphorylase / glucosamine-1-phosphate N-acetyltransferase: glmU (AWU67_09865).

Name of this pathway: O-Antigen nucleotide sugar biosynthesis - Microterricola viridarii
KEGG pathway mvd00541
Class: Metabolism > Glycan biosynthesis and metabolism

## Modules complete in this genome
dTDP-L-Rha biosynthesis, Glc-1P => dTDP-L-Rha (M00793)
